# Selenocompound metabolism - Girardinichthys multiradiatus (darkedged splitfin)
KEGG pathway gmu00450
Organism: Girardinichthys multiradiatus (darkedged splitfin) (Eukaryotes > Animals > Fishes > other Teleostei)
Derived from the reference map by orthology, which does not show that the pathway is active here.
Class: Metabolism > Metabolism of other amino acids

[Reactions]
* L-Selenocysteine => L-Alanine + Hydrogen selenide. L-Selenocysteine + Reduced acceptor <=> Hydrogen selenide + L-Alanine + Acceptor (R03599, EC 4.4.1.16). Catalysed by selenocysteine lyase: scly (124873428).
* Hydrogen selenide => Selenophosphoric acid. ATP + Hydrogen selenide + H2O <=> AMP + Selenophosphoric acid + Orthophosphate (R03595, EC 2.7.9.3). Catalysed by selenide, water dikinase: sephs3 (124877133), sephs1 (124877872).
* O-Phosphoseryl-tRNA(Sec) + Selenophosphoric acid => L-Selenocysteinyl-tRNA(Sec). O-Phosphoseryl-tRNA(Sec) + Selenophosphoric acid + H2O <=> L-Selenocysteinyl-tRNA(Sec) + 2 Orthophosphate (R08224, EC 2.9.1.2). Catalysed by O-phospho-L-seryl-tRNASec:L-selenocysteinyl-tRNA synthase: sepsecs (124880705).
* Selenate => Adenylyl selenate. ATP + Selenate <=> Diphosphate + Adenylyl selenate (R04929, EC 2.7.7.4). Catalysed by 3'-phosphoadenosine 5'-phosphosulfate synthase: 124858596, papss1 (124869015).
* Se-Methyl-L-selenocysteine => Methaneselenol. Se-Methyl-L-selenocysteine + H2O <=> Pyruvate + Ammonia + Methaneselenol (R09366, EC 4.4.1.1, 4.4.1.13). Catalysed by kynurenine---oxoglutarate transaminase / cysteine-S-conjugate beta-lyase / glutamine---phenylpyruvate transaminase: kyat1 (124872317), 124873223; cystathionine gamma-lyase: cth (124874405).
* Se-Methyl-L-selenocysteine => Methylselenopyruvate. Se-Methyl-L-selenocysteine + 4-Methylthio-2-oxobutanoic acid <=> Methylselenopyruvate + L-Methionine (R09373, EC 2.6.1.-). Catalysed by kynurenine---oxoglutarate transaminase / cysteine-S-conjugate beta-lyase / glutamine---phenylpyruvate transaminase: kyat1, 124873223.
* L-Selenocystathionine => Selenohomocysteine. L-Selenocystathionine + H2O <=> Selenohomocysteine + Ammonia + Pyruvate (R04941, EC 4.4.1.13). Catalysed by kynurenine---oxoglutarate transaminase / cysteine-S-conjugate beta-lyase / glutamine---phenylpyruvate transaminase: kyat1, 124873223.
* Selenohomocysteine => L-Selenomethionine. Selenohomocysteine + 5-Methyltetrahydropteroyltri-L-glutamate <=> L-Selenomethionine + Tetrahydropteroyltri-L-glutamate (R09365, EC 2.1.1.13). Catalysed by 5-methyltetrahydrofolate--homocysteine methyltransferase: mtr (124875259).
* L-Selenomethionine => Methaneselenol. L-Selenomethionine + H2O <=> Methaneselenol + Ammonia + 2-Oxobutanoate (R04770, EC 4.4.1.1). Catalysed by cystathionine gamma-lyase: cth.
* L-Selenomethionine => Selenomethionyl-tRNA(Met). ATP + L-Selenomethionine + tRNA(Met) <=> AMP + Diphosphate + Selenomethionyl-tRNA(Met) (R04773, EC 6.1.1.10). Catalysed by methionyl-tRNA synthetase: mars1 (124856909), mars2 (124860209).
* Selenite => Hydrogen selenide. Hydrogen selenide + 3 NADP+ + 3 H2O <=> Selenite + 3 NADPH + 5 H+ (R03596, EC 1.8.1.9). Catalysed by thioredoxin reductase (NADPH): txnrd3 (124857303), txnrd2.2 (124877993).
* L-Seryl-tRNA(Sec) => O-Phosphoseryl-tRNA(Sec). L-Seryl-tRNA(Sec) + ATP <=> O-Phosphoseryl-tRNA(Sec) + ADP (R08223, EC 2.7.1.164). Catalysed by O-phosphoseryl-tRNA(Sec) kinase: 124874699.
* Methylselenic acid => Methaneselenol. 2 NADPH + 2 H+ + Methylselenic acid <=> 2 NADP+ + 2 H2O + Methaneselenol (R09372, EC 1.8.1.9). Catalysed by thioredoxin reductase (NADPH): txnrd3, txnrd2.2.
